L-methionine biosynthesis via de novo pathway in Candidatus Reidiella endopervernicosa

Class: Amino-acid biosynthesis. Proteins placed by automatic annotation (unreviewed entries).

Sub-pathway: L-homocysteine from O-succinyl-L-homoserine
Step 1 of 1. Genes: metZ (HUE57_08605, A0A6N0HVH0)
  O-succinyl-L-homoserine + hydrogen sulfide = L-homocysteine + succinate [RHEA:27826]

Sub-pathway: L-homoserine from L-aspartate
Step 1 of 3: aspartate kinase (EC 2.7.2.4). Genes: HUE57_14380 (A0A6N0HYC6)
  L-aspartate + ATP = 4-phospho-L-aspartate + ADP [RHEA:23776]
Step 2 of 3: aspartate-semialdehyde dehydrogenase (EC 1.2.1.11). Genes: asd (HUE57_08545, A0A6N0HVT9)
  L-aspartate 4-semialdehyde + phosphate + NADP(+) = 4-phospho-L-aspartate + NADPH + H(+) [RHEA:24284]
Step 3 of 3: homoserine dehydrogenase (EC 1.1.1.3). Genes: HUE57_12805 (A0A6N0HXP4)
  L-homoserine + NAD(+) = L-aspartate 4-semialdehyde + NADH + H(+) [RHEA:15757]

Sub-pathway: L-methionine from L-homocysteine (MetH route)
Step 1 of 1: methionine synthase (EC 2.1.1.13). Genes: metH (HUE57_02150, A0A6N0HSP7)
  (6S)-5-methyl-5,6,7,8-tetrahydrofolate + L-homocysteine = (6S)-5,6,7,8-tetrahydrofolate + L-methionine [RHEA:11172]
